Organism: Pontibacter lucknowensis. Proteins placed by automatic annotation (unreviewed entries).

Other members. Genes: SAMN05421545_0420 (A0A1N6TNM3)

Pathway: UMP biosynthesis via salvage pathway (pyrimidine metabolism) in Pontibacter lucknowensis.
